Organism: Salvia bowleyana
Source: MapMan bin assignment (PLAZA 5.0)

Genes assigned to this bin (3):
- SalBow1G1030
- SalBow1G0246
- SalBow1G3664

MapMan bin: Protein modification > phosphorylation > TKL protein kinase superfamily > protein kinase (LRR-XV)
Identifier: 18.4.1.15
Parent bin: Protein modification > phosphorylation > TKL protein kinase superfamily
